# Solute transport > carrier-mediated transport > IT superfamily > DASS family > dicarboxylate:malate antiporter (DIT)

Organism: Lolium perenne
Source: MapMan bin assignment (PLAZA 5.0)

Genes assigned to this bin (2):
- V3.Lp_chr5_0G5156
- V3.Lp_chr7_0.1G5010

Identifier: 24.2.7.1.2
Parent bin: Solute transport > carrier-mediated transport > IT superfamily > DASS family
